Nucleotide salvage pathway in Bacteroides uniformis ERR1204038
Subsystem of AGORA2 Bacteroides uniformis ERR1204038, a genome-scale metabolic model of Bacteroides uniformis ERR1204038, version 2.01. It holds 3 reactions and 2 genes.

1. Adenine Phosphoribosyltransferase, EC 2.4.2.7, 2.4.2.8
   Adenine + 5-Phospho-alpha-D-ribose 1-diphosphate => AMP + Diphosphate  (cytosol)
   Genes: ERR1204038.contigs.RAST.CDS.2277

2. Guanine Phosphoribosyltransferase, EC 2.4.2.22, 2.4.2.7, 2.4.2.8
   Guanine + 5-Phospho-alpha-D-ribose 1-diphosphate => GMP + Diphosphate  (cytosol)
   Genes: ERR1204038.contigs.RAST.CDS.3081

3. Hypoxanthine Phosphoribosyltransferase (Hypoxanthine), EC 2.4.2.8
   Hypoxanthine + 5-Phospho-alpha-D-ribose 1-diphosphate => IMP + Diphosphate  (cytosol)
   Genes: ERR1204038.contigs.RAST.CDS.3081

Genes: ERR1204038.contigs.RAST.CDS.2277, ERR1204038.contigs.RAST.CDS.3081